L-lysine biosynthesis via AAA pathway in Candidatus Nitrosotalea okcheonensis

Class: Amino-acid biosynthesis. Proteins placed by automatic annotation (unreviewed entries).

Sub-pathway: L-lysine from L-alpha-aminoadipate (Thermus route)
Step 2 of 5: [amino-group carrier protein]-L-2-aminoadipate 6-kinase (EC 2.7.2.17); [amino-group carrier protein]-L-glutamate 6-kinase (EC 2.7.2.19). Genes: argB (NCS_11358, A0A2H1FFL0)
  [amino-group carrier protein]-C-terminal-N-(1,4-dicarboxybutan-1-yl)-L-glutamine + ATP = [amino-group carrier protein]-C-terminal-N-(1-carboxy-5-phosphooxy-5-oxopentan-1-yl)-L-glutamine + ADP [RHEA:41944]
  [amino-group carrier protein]-C-terminal-gamma-(L-glutamyl)-L-glutamate + ATP = [amino-group carrier protein]-C-terminal-gamma-(5-phospho-L-glutamyl)-L-glutamate + ADP [RHEA:52632]
Step 3 of 5: [amino-group carrier protein]-6-phospho-L-2-aminoadipate reductase (EC 1.2.1.103); [amino-group carrier protein]-5-phospho-L-glutamate reductase (EC 1.2.1.106). Genes: argC (NCS_11357, A0A2H1FFJ4)
  [amino-group carrier protein]-C-terminal-N-(1-carboxy-5-oxopentan-1-yl)-L-glutamine + phosphate + NADP(+) = [amino-group carrier protein]-C-terminal-N-(1-carboxy-5-phosphooxy-5-oxopentan-1-yl)-L-glutamine + NADPH + H(+) [RHEA:41948]
  [amino-group carrier protein]-C-terminal-gamma-(L-glutamyl-5-semialdehyde)-L-glutamate + phosphate + NADP(+) = [amino-group carrier protein]-C-terminal-gamma-(5-phospho-L-glutamyl)-L-glutamate + NADPH + H(+) [RHEA:52668]
Step 4 of 5: [amino group carrier protein]-gamma-(L-lysyl)-L-glutamate aminotransferase (EC 2.6.1.118); [amino-group carrier protein]-gamma-(L-ornithyl)-L-glutamate aminotransferase (EC 2.6.1.124). Genes: argD (NCS_11359, A0A2H1FFL4)
  [amino-group carrier protein]-C-terminal-gamma-(L-lysyl)-L-glutamate + 2-oxoglutarate = [amino-group carrier protein]-C-terminal-N-(1-carboxy-5-oxopentan-1-yl)-L-glutamine + L-glutamate [RHEA:41952]
  [amino-group carrier protein]-C-terminal-gamma-(L-ornithyl)-L-glutamate + 2-oxoglutarate = [amino-group carrier protein]-C-terminal-gamma-(L-glutamyl-5-semialdehyde)-L-glutamate + L-glutamate [RHEA:52672]
Step 5 of 5: [amino group carrier protein]-lysine hydrolase (EC 3.5.1.130); [amino group carrier protein]-ornithine hydrolase (EC 3.5.1.132). Genes: lysK (NCS_11364, A0A2H1FFU3)
  [amino-group carrier protein]-C-terminal-gamma-(L-lysyl)-L-glutamate + H2O = [amino-group carrier protein]-C-terminal-L-glutamate + L-lysine [RHEA:48684]
  [amino-group carrier protein]-C-terminal-gamma-(L-ornithyl)-L-glutamate + H2O = [amino-group carrier protein]-C-terminal-L-glutamate + L-ornithine [RHEA:52676]
